Organism: Melaminivora alkalimesophila. Proteins placed by automatic annotation (unreviewed entries).

Sub-pathway: L-serine from 3-phospho-D-glycerate
Step 1 of 3: phosphoglycerate dehydrogenase (EC 1.1.1.95); 2-oxoglutarate reductase (EC 1.1.1.399). Genes: DFR36_101133 (A0A317RFF5)
  (2R)-3-phosphoglycerate + NAD(+) = 3-phosphooxypyruvate + NADH + H(+) [RHEA:12641]
  (R)-2-hydroxyglutarate + NAD(+) = 2-oxoglutarate + NADH + H(+) [RHEA:49612]
Step 2 of 3: phosphoserine transaminase (EC 2.6.1.52). Genes: serC (DFR36_11011, A0A317R7Q6)
  O-phospho-L-serine + 2-oxoglutarate = 3-phosphooxypyruvate + L-glutamate [RHEA:14329]
  4-(phosphooxy)-L-threonine + 2-oxoglutarate = (R)-3-hydroxy-2-oxo-4-phosphooxybutanoate + L-glutamate [RHEA:16573]
Step 3 of 3: phosphoserine phosphatase (EC 3.1.3.3). Genes: DFR36_10454 (A0A317RD69)
  O-phospho-L-serine + H2O = L-serine + phosphate [RHEA:21208]
  O-phospho-D-serine + H2O = D-serine + phosphate [RHEA:24873]

Pathway: L-serine biosynthesis (amino-acid biosynthesis) in Melaminivora alkalimesophila.
